# Sulfur metabolism - Rhodococcus oxybenzonivorans
KEGG pathway roz00920
Organism: Rhodococcus oxybenzonivorans (Prokaryotes > Bacteria > Actinomycetota > Rhodococcus)
Genes are placed on KEGG's reference pathway by orthology. The organism may not use every step.
Only part of this genome's gene assignments is listed here.
Class: Metabolism > Energy metabolism

[Assimilatory sulfate reduction, sulfate => H2S (module M00176, complete in this genome)]
(1) Sulfate <=> Adenylyl sulfate. ATP + Sulfate <=> Diphosphate + Adenylyl sulfate (R00529, EC 2.7.7.4). Catalysed by bifunctional enzyme CysN/CysC: CBI38_10425; sulfate adenylyltransferase subunit 1: CBI38_11535; sulfate adenylyltransferase subunit 2: CBI38_10420, CBI38_11540.
(2) Adenylyl sulfate => 3'-Phosphoadenylyl sulfate. ATP + Adenylyl sulfate <=> ADP + 3'-Phosphoadenylyl sulfate (R00509, EC 2.7.1.25). Catalysed by bifunctional enzyme CysN/CysC: CBI38_10425.
(3) 3'-Phosphoadenylyl sulfate => Sulfite. Thioredoxin + 3'-Phosphoadenylyl sulfate <=> Thioredoxin disulfide + Sulfite + Adenosine 3',5'-bisphosphate (R02021, EC 1.8.4.8). Catalysed by phosphoadenosine phosphosulfate reductase: CBI38_11545, CBI38_36445.
(4) Sulfite <=> Hydrogen sulfide. Hydrogen sulfide + 3 NADP+ + 3 H2O <=> Sulfite + 3 NADPH + 3 H+ (R00858, EC 1.8.1.2). Catalysed by sulfite reductase (NADPH) flavoprotein alpha-component: CBI38_09015, CBI38_30410. Alternatively: Hydrogen sulfide + 6 Oxidized ferredoxin + 3 H2O <=> Sulfite + 6 Reduced ferredoxin + 6 H+ (R00859, EC 1.8.7.1). Catalysed by sulfite reductase (ferredoxin): CBI38_11550, CBI38_25945.

[Further reactions]
* 3'-Phosphoadenylyl sulfate => Adenylyl sulfate. 3'-Phosphoadenylyl sulfate + H2O <=> Adenylyl sulfate + Orthophosphate (R00508, EC 3.1.3.7). Catalysed by 3'(2'), 5'-bisphosphate nucleotidase: CBI38_10430; bifunctional oligoribonuclease and PAP phosphatase NrnA: CBI38_17680.
* O-Succinyl-L-homoserine + Hydrogen sulfide => Succinate + L-Homocysteine. O-Succinyl-L-homoserine + Hydrogen sulfide <=> L-Homocysteine + Succinate (R01288, EC 2.5.1.48, 2.5.1.-). Catalysed by cystathionine gamma-synthase: CBI38_22090; O-succinylhomoserine sulfhydrylase: CBI38_07045.
* Methanethiol => Dimethyl sulfide. S-Adenosyl-L-methionine + Methanethiol <=> S-Adenosyl-L-homocysteine + Dimethyl sulfide (R11546, EC 2.1.1.334). Catalysed by methanethiol S-methyltransferase: CBI38_01005.
* Thiosulfate => Sulfite. Thiosulfate + Cyanide ion <=> Sulfite + Thiocyanate (R01931, EC 2.8.1.1). Catalysed by thiosulfate/3-mercaptopyruvate sulfurtransferase: CBI38_06000, CBI38_19325, CBI38_24280, CBI38_25940.
* L-Homoserine => O-Succinyl-L-homoserine. Succinyl-CoA + L-Homoserine <=> CoA + O-Succinyl-L-homoserine (R01777, EC 2.3.1.46). Catalysed by homoserine O-acetyltransferase/O-succinyltransferase: CBI38_19590, CBI38_31615.
* Alkanesulfonate => Sulfite. Alkanesulfonate + Reduced FMN + Oxygen <=> Aldehyde + FMN + Sulfite + H2O (R07210, EC 1.14.14.5). Catalysed by FMN reductase: CBI38_09115; alkanesulfonate monooxygenase: CBI38_01775, CBI38_01780, CBI38_27265.
* Dimethyl sulfone => Methanesulfonic acid. Dimethyl sulfone + 2 Reduced FMN + 2 Oxygen <=> Methanesulfonic acid + Formaldehyde + 2 FMN + 2 H2O (R10203, EC 1.14.14.35). Catalysed by dimethylsulfone monooxygenase: CBI38_27285.
* Methanesulfonic acid => Sulfite. Methanesulfonic acid + NADH + H+ + Oxygen <=> Formaldehyde + NAD+ + Sulfite + H2O (R09513, EC 1.14.13.111). Catalysed by toluene monooxygenase system ferredoxin subunit: CBI38_31765, CBI38_32270.
* Methanesulfonic acid => Sulfite. Methanesulfonic acid + Reduced FMN + Oxygen <=> FMN + Sulfite + H2O + Formaldehyde (R10206, EC 1.14.14.34, 1.14.14.5). Catalysed by FMN reductase: CBI38_09115; alkanesulfonate monooxygenase: CBI38_01775, CBI38_01780, CBI38_27265.

[Other genes on the map]
* CBI38_11505: sulfate ABC transporter ATP-binding protein [K02045; EC 7.3.2.3]
* CBI38_11495: sulfate ABC transporter permease subunit CysT [K02046]
* CBI38_01790: ABC transporter substrate-binding protein [K15553]
* CBI38_01765: sulfonate ABC transporter ATP-binding protein [K15555; EC 7.6.2.14]
* CBI38_17065: nitrate ABC transporter ATP-binding protein [K15555; EC 7.6.2.14]

[Modules complete in this genome]
* Assimilatory sulfate reduction, sulfate => H2S (M00176)
